# ergic53
Organism: Drosophila melanogaster

Receptors in cell-cell communication lists:
CG17271: listed by FlyPhoneDB2; other; moderate rank; prediction